Chorismate Biosynthesis (PW684874)

Organism: Escherichia coli (strain ATCC 55124 / KO11)
Category: Metabolic
Propagated by homology from PW000816

Description
Chorismate is an intermediate in tyrosine, phenylalanine and tryptophan synthesis and a precursor for folic acid, ubiquinone, enterochelin and menaquinone. Three enzymes catalyze the first step in chorismate biosynthesis. Synthesis may be reduced by feedback inhibition of tyrosine, phenylalanine and tryptophan to the enzymes. The biosynthesis of chorismate starts with D-Erythrose-4-phosphate getting transformed into 3-deoxy-D-arabino-heptulosonate-7-phosphate through a phospho-2-dehydro-3-deoxyheptonate aldolase. This is followed by a 3-dehydroquinate synthase converting the 3-deoxy-D-arabino-heptulosonate-7-phosphate into a 3-dehydroquinate which in turn is conveted to 3-dehydroshikimate through a 3-dehydroquinate dehydratase. At this point 3-dehydroshikimate can be turned into Shikimic acid through 2 different reactions involving Quinate/shikimate dehydrogenase and shikimate dehydrogenase 2. Shikimic acid is phosphorylated by Shikimate kinase 2 into shikimate 3-phosphate. Shikimate 3- phophate and a phosphoenolpyruvic acid are then joined through a 3-phosphoshikimate 1-carboxyvinyltransferase to produce a 5-enoylpyruvyl-shikimate 3-phosphate while releasing a phosphate. This in turn produces our final product Chorismate through a chorismate synthase.

Genes in the diagram
pagP

Compounds and other labels in the diagram
3-Dehydroquinate; 3-dehydroshikimate; 3-deoxy-D-arabino-heptulosonate-7-phosphate; 5-enolpyruvyl-shikimate 3-phosphate; Adenosine diphosphate; Adenosine triphosphate; Chorismate; D-Erythrose 4-phosphate; Hydrogen Ion; Lipid A; NADP; NADPH; Phosphate; Phosphoenolpyruvic acid; Quinate; shikimate 3-phosphate; Shikimic acid; Water